Lactobacillus silagincola strain IWT5 (Tjmoutinho/Lactobacillus): Starch and sucrose metabolism
Organism: Secundilactobacillus silagincola
7 reactions and 8 genes.
The model file names no subsystems; reactions are grouped by the subsystem or pathway that their identifiers have in BiGG, VMH, KEGG or MetaCyc, so a group may be only a fragment of its pathway.

- Phosphate + TRHL <-> D-Glucose + beta-D-Glucose 1-phosphate in the cytosol. alpha,alpha-Trehalose:orthophosphate beta-D-glucosyltransferase (EC 2.4.1.64), encoded by (1714681_._3_._peg_._1313 or 1714681_._3_._peg_._2232) and 1714681_._3_._peg_._2232.
- Phosphate + Maltose <-> D-Glucose + beta-D-Glucose 1-phosphate in the cytosol. Maltose:phosphate 1-beta-D-glucosyltransferase (EC 2.4.1.8), encoded by (1714681_._3_._peg_._1313 or 1714681_._3_._peg_._2232) and 1714681_._3_._peg_._2232.
- H2O + Amylotriose <-> D-Glucose + Maltose in the cytosol. Maltodextrin glucosidase (maltotriose) (EC 2.4.1.8, 3.2.1.20), encoded by 1714681_._3_._peg_._1306 or 1714681_._3_._peg_._829.
- H2O + Maltose -> 2 D-Glucose in the cytosol. maltose glucohydrolase (EC 3.2.1.20), encoded by (1714681_._3_._peg_._1306 or 1714681_._3_._peg_._829) or 1714681_._3_._peg_._222.
- beta-D-Glucose 1-phosphate <-> beta-D-Glucose 6-phosphate in the cytosol. beta-D-Glucose 1-phosphate 1,6-phosphomutase (EC 5.4.2.6), encoded by (1714681_._3_._peg_._2230 or 1714681_._3_._peg_._525) or (1714681_._3_._peg_._2230 or 1714681_._3_._peg_._525).
- H2O + CELB -> 2 beta-D-Glucose in the cytosol. cellobiose glucohydrolase (EC 3.2.1.21), encoded by 1714681_._3_._peg_._2334.
- H2O + CELB -> 2 D-Glucose in the cytosol. cellobiose glucohydrolase (EC 3.2.1.21, 3.2.1.74), encoded by 1714681_._3_._peg_._2334.

Genes: 1714681_._3_._peg_._1306, 1714681_._3_._peg_._829, 1714681_._3_._peg_._222, 1714681_._3_._peg_._1313, 1714681_._3_._peg_._2232, 1714681_._3_._peg_._2334, 1714681_._3_._peg_._2230, 1714681_._3_._peg_._525